4-aminobutanoate degradation in Lepidopterella palustris CBS 459.81

Class: Amino-acid degradation. Proteins placed by automatic annotation (unreviewed entries).

Member: succinate-semialdehyde dehydrogenase (NAD(+)) (EC 1.2.1.24); succinate-semialdehyde dehydrogenase [NAD(P)(+)] (EC 1.2.1.16); succinate-semialdehyde dehydrogenase (NADP(+)) (EC 1.2.1.79). Genes: K432DRAFT_384275 (A0A8E2E5T8)
  succinate semialdehyde + NAD(+) + H2O = succinate + NADH + 2 H(+) [RHEA:13217]
  succinate semialdehyde + NADP(+) + H2O = succinate + NADPH + 2 H(+) [RHEA:13213]
